Riboflavin biosynthesis in Thalassiosira pseudonana

Class: Cofactor biosynthesis. Proteins placed by automatic annotation (unreviewed entries).

Sub-pathway: 2-hydroxy-3-oxobutyl phosphate from D-ribulose 5-phosphate
Step 1 of 1: 3,4-dihydroxy-2-butanone-4-phosphate synthase (EC 4.1.99.12). Genes: THAPSDRAFT_28100 (B8C0L4)
  D-ribulose 5-phosphate = (2S)-2-hydroxy-3-oxobutyl phosphate + formate + H(+) [RHEA:18457]

Sub-pathway: riboflavin from 2-hydroxy-3-oxobutyl phosphate and 5-amino-6-(D-ribitylamino)uracil
Step 1 of 2: 6,7-dimethyl-8-ribityllumazine synthase (EC 2.5.1.78). Genes: THAPSDRAFT_19311 (B8BW28)
  (2S)-2-hydroxy-3-oxobutyl phosphate + 5-amino-6-(D-ribitylamino)uracil = 6,7-dimethyl-8-(1-D-ribityl)lumazine + phosphate + 2 H2O + H(+) [RHEA:26152]
